A KEGG organism pathway
Organism: Pseudomonas quebecensis (Prokaryotes > Bacteria > other Gammaproteobacteria > Pseudomonas)
Projected from a reference pathway through KEGG orthologs, so not all of it need apply to this organism.
Only part of this genome's gene assignments is listed here.

[Reaction sequence 1]
(1) L-Glutamate => gamma-L-Glutamyl-L-cysteine. ATP + L-Glutamate + L-Cysteine <=> ADP + Orthophosphate + gamma-L-Glutamyl-L-cysteine (R00894, EC 6.3.2.2). Catalysed by glutamate---cysteine ligase: gshA (OSC50_23475).
(2) gamma-L-Glutamyl-L-cysteine => Glutathione. ATP + gamma-L-Glutamyl-L-cysteine + Glycine <=> ADP + Orthophosphate + Glutathione (R00497, EC 6.3.2.3). Catalysed by glutathione synthase: gshB (OSC50_00450).

[Further reactions]
- 5-Oxoproline => L-Glutamate. ATP + 5-Oxoproline + 2 H2O <=> ADP + Orthophosphate + L-Glutamate (R00251, EC 3.5.2.9). Catalysed by 5-oxoprolinase (ATP-hydrolysing) subunit B: pxpB (OSC50_16900).
- NADPH + Glutathione disulfide => NADP+ + Glutathione. 2 Glutathione + NADP+ <=> Glutathione disulfide + NADPH + H+ (R00115, EC 1.8.1.7). Catalysed by glutathione reductase (NADPH): gorA (OSC50_11560).
- Glutathione => Glutathione disulfide. Hydrogen peroxide + 2 Glutathione <=> Glutathione disulfide + 2 H2O (R00274, EC 1.11.1.9). Catalysed by glutathione peroxidase: OSC50_03395.
- Glutathione => Cys-Gly + L-Glutamate. Glutathione + H2O <=> Cys-Gly + L-Glutamate (R00494, EC 3.4.19.13). Catalysed by gamma-glutamyltranspeptidase / glutathione hydrolase: ggt (OSC50_20990).
- Cys-Gly => Glycine + L-Cysteine. Cys-Gly + H2O <=> L-Cysteine + Glycine (R00899, EC 3.4.11.1, 3.4.11.2). Catalysed by leucyl aminopeptidase: OSC50_19055; aminopeptidase N: pepN (OSC50_13525).
- Glutathione + L-Amino acid => (5-L-Glutamyl)-L-amino acid + Cys-Gly. Glutathione + L-Amino acid <=> Cys-Gly + (5-L-Glutamyl)-L-amino acid (R01262, EC 2.3.2.2). Catalysed by gamma-glutamyltranspeptidase / glutathione hydrolase: ggt.
- R-S-Glutathione => R-S-Cysteinylglycine + L-Glutamate. R-S-Glutathione + H2O <=> R-S-Cysteinylglycine + L-Glutamate (R03916, EC 2.3.2.2). Catalysed by gamma-glutamyltranspeptidase / glutathione hydrolase: ggt.
- R-S-Cysteinylglycine => S-Substituted L-cysteine + Glycine. R-S-Cysteinylglycine + H2O <=> S-Substituted L-cysteine + Glycine (R04951, EC 3.4.11.1, 3.4.11.2). Catalysed by leucyl aminopeptidase: OSC50_19055; aminopeptidase N: pepN.
- NADP+ => NADPH. Isocitrate + NADP+ <=> 2-Oxoglutarate + CO2 + NADPH + H+ (R00267, EC 1.1.1.42). Catalysed by isocitrate dehydrogenase: OSC50_09450.
- NADP+ => NADPH. 6-Phospho-D-gluconate + NADP+ <=> D-Ribulose 5-phosphate + CO2 + NADPH + H+ (R01528, EC 1.1.1.44). Catalysed by 6-phosphogluconate dehydrogenase: gnd (OSC50_13480).
- NADP+ => NADPH. beta-D-Glucose 6-phosphate + NADP+ <=> D-Glucono-1,5-lactone 6-phosphate + NADPH + H+ (R02736, EC 1.1.1.363, 1.1.1.49). Catalysed by glucose-6-phosphate 1-dehydrogenase: zwf (OSC50_04820), zwf (OSC50_13475).

This pathway is Glutathione metabolism - Pseudomonas quebecensis.
KEGG pathway pqe00480
Class: Metabolism > Metabolism of other amino acids

[Modules complete in this genome]
- Glutathione biosynthesis, glutamate => glutathione (M00118)
